flavonoid biosynthesis

Organism: Solanum lycopersicum
Source: LycoCyc Gramene table (computationally predicted pathway/genome database)

Identifier: PWY1F-FLAVSYN
Synonyms: flavonoid biosynthesis
Pathway class: Flavonoid Biosynthesis
Linked pathways: 4-coumarate -> phenylpropanoid biosynthesis, initial reactions; (+)-dihydrokaempferol -> flavonol biosynthesis -> leucopelargonidin and leucocyanidin biosynthesis
Evidence in the reference record: experimental
References: PMID 10536025

Summary (from the reference record of this pathway):
Flavonoids are secondary metabolites formed from phenylpropanoid and fatty acid derivatives and have important functions, acting as UV-B protectors [PMID 11724379], attractors of pollinators and seed dispersers, insect feeding attractors, anti-feedants, signal molecules in legume-rhizobium bacteria interactions [PMID 3738520], and fungicides. Flavonoids have also received a lot of attention due to their effect of human health. In some plant species, flavonoids are required for fertility, but this is not the case in Arabidopsis [PMID 8672888]. Biosynthesis is thought to occur in the cytoplasm through enzymes that are associated with the endoplasmatic reticulum membranes [PMID 3321063] where the enzymes form a large, macromolecular complex [PMID 10536025]. The structure of the major flavonoids in Arabidopsis have recently been described [PMID 10514319]. Under greenhouse conditions, only kaempferol glycosides accumulate in Arabidopsis. With higher UV exposure, quercetin metabolites can be detected as well [PMID 10514319]. Most flavonoids accumulate in the vacuole, the cuticular wax and in the cell wall [PMID 10975502]. Flavonoids constitute a relatively diverse family of aromatic molecules that are derived from Phenylalanine and malonyl-coenzyme A (CoA; via the fatty acidic pathway). [PMID 11402179] There are six major subgroups found in most higher plants: the chalcones, flavones, flavonols, flavandiols, anthocyanins, and condensed tannins (proanthocyanidins); a seventh group, the aurones, are not ubiquitos. Isoflavonoids are found mostly in legumes but also in a small number of non-legume plants and another specialized form of flavonoids, the phlobaphenes (monomers: 3-deoxyanthocyanins), have been detected in only a few species so far. Stilbenes, closely related to flavonoids, are synthesized by yet another group of unrelated species.

Reactions in order:
1. 4-coumarate + coenzyme A + ATP => (E)-4-coumaroyl-CoA + AMP + diphosphate (EC 6.2.1.12; 4-COUMARATE--COA-LIGASE-RXN)
   enzyme: 4-coumarate-CoA ligase, encoded by SGN-U580976, SGN-U570732, SGN-U602487, SGN-U566651, SGN-U589009, SGN-U569499, SGN-U562941, SGN-U600606, SGN-U568556, SGN-U581566, SGN-U596263, SGN-U565854, SGN-U592236, SGN-U593204, SGN-U591063, SGN-U579683, SGN-U568557, SGN-U584022, SGN-U577586
2. 3 H+ + (E)-4-coumaroyl-CoA + 3 malonyl-CoA => naringenin chalcone + 3 CO2 + 4 coenzyme A (EC 2.3.1.74; NARINGENIN-CHALCONE-SYNTHASE-RXN)
   enzyme: naringenin-chalcone synthase, encoded by SGN-U580856, SGN-U580918, SGN-U581366, SGN-U579222
   enzyme: Chalcone synthase 2, encoded by SGN-U568586
   enzyme: Chalcone synthase 9, encoded by SGN-U587220
   enzyme: Chalcone synthase, encoded by SGN-U563746
3. naringenin chalcone => (2S)-naringenin (EC 5.5.1.6; APIGNAR-RXN)
   enzyme: chalcone isomerase, encoded by SGN-U579009, SGN-U590199, SGN-U577427, SGN-U590325, SGN-U573550, SGN-U586112
4. (2S)-naringenin + 2-oxoglutarate + dioxygen => (+)-dihydrokaempferol + succinate + CO2 (EC 1.14.11.9; NARINGENIN-3-DIOXYGENASE-RXN)
   enzyme: Naringenin,2-oxoglutarate 3-dioxygenase, encoded by SGN-U576121, SGN-U579904
   enzyme: Flavonol synthase/flavanone 3-hydroxylase, encoded by SGN-U562641, SGN-U564458, SGN-U580969, SGN-U582076, SGN-U564459, SGN-U575358, SGN-U563057, SGN-U579869, SGN-U574083, SGN-U580002, SGN-U563058, SGN-U586249, SGN-U564686
   enzyme: naringenin 3-dioxygenase, encoded by SGN-U563669, SGN-U587470
   enzyme: Naringenin,2-oxoglutarate 3-dioxygenase (Fragment), encoded by SGN-U585450
5. 4 H+ + (E)-4-coumaroyl-CoA + 3 malonyl-CoA + NADPH => isoliquiritigenin + 4 coenzyme A + 3 CO2 + NADP+ + H2O (EC 2.3.1.170; RXN-3142)
   enzyme: NAD(P)H-dependent 6'-deoxychalcone synthase, encoded by SGN-U580238
   follows step 1

Genes (51): SGN-U580976, SGN-U570732, SGN-U602487, SGN-U566651, SGN-U589009, SGN-U569499, SGN-U562941, SGN-U600606, SGN-U568556, SGN-U581566, SGN-U596263, SGN-U565854, SGN-U592236, SGN-U593204, SGN-U591063, SGN-U579683, SGN-U568557, SGN-U584022, SGN-U577586, SGN-U580856, SGN-U580918, SGN-U581366, SGN-U568586, SGN-U587220, SGN-U563746, SGN-U579222, SGN-U579009, SGN-U590199, SGN-U577427, SGN-U590325, SGN-U573550, SGN-U586112, SGN-U576121, SGN-U562641, SGN-U564458, SGN-U580969, SGN-U579904, SGN-U582076, SGN-U563669, SGN-U564459, SGN-U575358, SGN-U563057, SGN-U585450, SGN-U579869, SGN-U587470, SGN-U574083, SGN-U580002, SGN-U563058, SGN-U586249, SGN-U564686, SGN-U580238
